Thiamine diphosphate biosynthesis in Microbacter margulisiae

Class: Cofactor biosynthesis. Proteins placed by automatic annotation (unreviewed entries).

Sub-pathway: thiamine diphosphate from thiamine phosphate
Step 1 of 1: thiamine-phosphate kinase (EC 2.7.4.16). Genes: thiL (FHX64_001086, A0A7W5DQL5)
  thiamine phosphate + ATP = thiamine diphosphate + ADP [RHEA:15913]
